Pathway: FoxO signaling pathway - Myotis lucifugus (little brown bat)
KEGG pathway mlf04068
Organism: Myotis lucifugus (little brown bat) (Eukaryotes > Animals > Mammals > Chiroptera)
Genes are placed on KEGG's reference pathway by orthology. The organism may not use every step.
Class: Environmental Information Processing > Signal transduction

The forkhead box O (FOXO) family of transcription factors regulates the expression of genes in cellular physiological events including apoptosis, cell-cycle control, glucose metabolism, oxidative stress resistance, and longevity. A central regulatory mechanism of FOXO proteins is phosphorylation by the serine-threonine kinase Akt/protein kinase B (Akt/PKB), downstream of phosphatidylinositol 3-kinase (PI3K), in response to insulin or several growth factors. Phosphorylation at three conserved residues results in the export of FOXO proteins from the nucleus to the cytoplasm, thereby decreasing expression of FOXO target genes. In contrast, the stress-activated c-Jun N-terminal kinase (JNK) and the energy sensing AMP-activated protein kinase (AMPK), upon oxidative and nutrient stress stimuli phosphorylate and activate FoxOs. Aside from PKB, JNK and AMPK, FOXOs are regulated by multiple players through several post-translational modifications, including phosphorylation, but also acetylation, methylation and ubiquitylation.

Interactions and regulation (reference wiring, genes placed by orthology)
TGFB1/TGFB2/TGFB3 activates TGFBR1/TGFBR2.
TGFBR1/TGFBR2 activates SMAD3.
ADP activates STK11.
STK11 activates PRKAA1 group (PRKAA1, PRKAA2, PRKAB1, PRKAB2, PRKAG3, PRKAG2, PRKAG1, 106695632 [PRKAB]) and FOXO1/FOXO3/FOXO4 by phosphorylation.
PRKAA1 group activates FOXO1/FOXO3/FOXO4 by phosphorylation.
AMP activates STK11.
SMAD4 activates SMAD3.
MAPK9/MAPK8/MAPK10 activates FOXO1/FOXO3/FOXO4 by phosphorylation.
STK4 activates FOXO1/FOXO3/FOXO4 by phosphorylation.
NLK inhibits FOXO1/FOXO3/FOXO4 by phosphorylation.
IGF1 activates IGF1R.
IGF1R activates IRS1/IRS2/IRS4.
IRS1/IRS2/IRS4 activates PIK3CD group (PIK3CD, PIK3CA, PIK3CB, PIK3R3, PIK3R1, PIK3R2, 102419324 [PIK3R1_2_3], 102441522 [PIK3R1_2_3]).
PIK3CD group activates Phosphatidylinositol-3,4,5-trisphosphate.
Phosphatidylinositol-3,4,5-trisphosphate activates PDPK1.
PDPK1 activates CHUK/IKBKB, AKT3/AKT2/102443279 [AKT] and SGK1/SGK2/102417188 [SGK3] by phosphorylation.
SGK1/SGK2/102417188 [SGK3] inhibits FOXO1/FOXO3/FOXO4 by phosphorylation.
AKT3/AKT2/102443279 [AKT] activates CHUK/IKBKB by phosphorylation.
AKT3/AKT2/102443279 [AKT] inhibits FOXO1/FOXO3/FOXO4 by phosphorylation.
CHUK/IKBKB inhibits FOXO1/FOXO3/FOXO4 by phosphorylation.
CHUK/IKBKB inhibits PTEN.
PTEN inhibits Phosphatidylinositol-3,4,5-trisphosphate by dephosphorylation.
INS activates INSR.
INSR activates IRS1/IRS2/IRS4.
SETD7 inhibits FOXO1/FOXO3/FOXO4 by methylation.
L-Glutamate activates GRM1.
GRM1 binds HOMER1/HOMER2/HOMER3 and AGAP2.
HOMER1/HOMER2/HOMER3 indirectly activates PIK3CD group.
AGAP2 indirectly activates PIK3CD group.
IL6 indirectly activates STAT3.
STAT3 activates FOXO1/FOXO3/FOXO4.
IL10 indirectly activates STAT3.
102430370 [CSNK1E] activates FOXO1/FOXO3/FOXO4 by phosphorylation.
MAPK14/102438914 [P38] activates FOXO1/FOXO3/FOXO4 by phosphorylation.
CDK2 inhibits FOXO1/FOXO3/FOXO4 by phosphorylation.
PRMT1/102423580 [PRMT1] activates FOXO1/FOXO3/FOXO4 by methylation.
USP7 inhibits FOXO1/FOXO3/FOXO4.
FOXO1/FOXO3/FOXO4 induces expression of CCNB1/CCNB2/CCNB3, CCND1/CCND2, CCNG2, CDKN2B, CDKN2D, CDKN1A, CDKN1B, RBL2, PLK1 group (PLK1, PLK2, PLK3, PLK4), GADD45A/GADD45B/GADD45G, FASLG, TNFSF10, BCL6, BNIP3, ATG12, GABARAP/GABARAPL2/102430514 [GABARAP], CAT, SOD2, ATM, PCK1/PCK2, G6PC3/G6PC1/G6PC2, IL7R, S1PR1/S1PR4, RAG1/RAG2, FBXO32/FBXO25 and DEPP1.
EGF activates EGFR.
EGFR activates GRB2.
GRB2 activates SOS2/SOS1.
SOS2/SOS1 activates KRAS/NRAS.
KRAS/NRAS activates BRAF/RAF1/ARAF.
BRAF/RAF1/ARAF activates MAP2K1/MAP2K2 by phosphorylation.
MAP2K1/MAP2K2 activates MAPK1/MAPK3 by phosphorylation.
MAPK1/MAPK3 inhibits FOXO1/FOXO3/FOXO4 by phosphorylation.

Genes
MDM2 (102416898): E3 ubiquitin-protein ligase Mdm2 isoform X1 [K06643; EC 2.3.2.27]
102417188: serine/threonine-protein kinase Sgk3 isoform X12 [K13304; EC 2.7.11.1]
IKBKB (102417312): inhibitor of nuclear factor kappa-B kinase subunit beta isoform X4 [K07209; EC 2.7.11.10]
MAP2K1 (102417411): dual specificity mitogen-activated protein kinase kinase 1 isoform X2 [K04368; EC 2.7.12.2]
CCNG2 (102417664): cyclin-G2 [K10146]
MAPK1 (102417755): mitogen-activated protein kinase 1 [K04371; EC 2.7.11.24]
DEPP1 (102418064): protein DEPP1 [K27679]
GABARAP (102418213): gamma-aminobutyric acid receptor-associated protein [K08341]
IRS4 (102418401): LOW QUALITY PROTEIN: insulin receptor substrate 4 [K17446]
MAPK9 (102418507): mitogen-activated protein kinase 9 isoform X1 [K04440; EC 2.7.11.24]
CCNB3 (102418588): G2/mitotic-specific cyclin-B3 [K21771]
SMAD4 (102419263): mothers against decapentaplegic homolog 4 isoform X1 [K04501]
102419324: LOW QUALITY PROTEIN: phosphatidylinositol 3-kinase regulatory subunit beta-like [K02649]
SLC2A4 (102419367): solute carrier family 2, facilitated glucose transporter member 4 isoform X1 [K07191]
ARAF (102420799): serine/threonine-protein kinase A-Raf [K08845; EC 2.7.11.1]
SETD7 (102420812): LOW QUALITY PROTEIN: histone-lysine N-methyltransferase SETD7 [K11431; EC 2.1.1.364]
GRB2 (102421027): growth factor receptor-bound protein 2 isoform X1 [K04364]
SGK1 (102421134): serine/threonine-protein kinase Sgk1 [K13302; EC 2.7.11.1]
STK11 (102421316): serine/threonine-protein kinase STK11 isoform X1 [K07298; EC 2.7.11.1]
SIRT1 (102421566): NAD-dependent protein deacetylase sirtuin-1 [K11411; EC 2.3.1.286]
MAPK3 (102422236): mitogen-activated protein kinase 3 [K04371; EC 2.7.11.24]
STAT3 (102422489): signal transducer and activator of transcription 3 isoform X1 [K04692]
PIK3CD (102422649): LOW QUALITY PROTEIN: phosphatidylinositol 4,5-bisphosphate 3-kinase catalytic subunit delta isoform [K00922; EC 2.7.1.153]
AGAP2 (102422692): arf-GAP with GTPase, ANK repeat and PH domain-containing protein 2 [K17848]
CCND2 (102422703): G1/S-specific cyclin-D2 [K10151]
CAT (102422808): LOW QUALITY PROTEIN: catalase [K03781; EC 1.11.1.6]
RBL2 (102423035): retinoblastoma-like protein 2 isoform X1 [K16332]
102423580: LOW QUALITY PROTEIN: protein arginine N-methyltransferase 1-like [K11434; EC 2.1.1.319]
MAP2K2 (102423748): dual specificity mitogen-activated protein kinase kinase 2 [K04369; EC 2.7.12.2]
PCK1 (102423798): phosphoenolpyruvate carboxykinase, cytosolic [GTP] isoform X2 [K01596; EC 4.1.1.32]
IGF1 (102424041): insulin-like growth factor I isoform X1 [K05459]
EGF (102424256): pro-epidermal growth factor [K04357]
CREBBP (102424403): CREB-binding protein isoform X4 [K04498; EC 2.3.1.48]
NLK (102424419): serine/threonine-protein kinase NLK [K04468; EC 2.7.11.24]
SOD2 (102424669): superoxide dismutase [Mn], mitochondrial isoform X1 [K04564; EC 1.15.1.1]
HOMER1 (102425065): homer protein homolog 1 [K15010]
PRKAG3 (102425288): 5'-AMP-activated protein kinase subunit gamma-3 [K07200]
CHUK (102425603): inhibitor of nuclear factor kappa-B kinase subunit alpha isoform X1 [K04467; EC 2.7.11.10]
BCL6 (102425929): B-cell lymphoma 6 protein isoform X1 [K15618]
G6PC3 (102425980): glucose-6-phosphatase 3 isoform X1 [K01084; EC 3.1.3.9]
IL7R (102426075): interleukin-7 receptor subunit alpha [K05072]
PIK3R3 (102426106): phosphatidylinositol 3-kinase regulatory subunit gamma [K02649]
HOMER2 (102426377): homer protein homolog 2 [K15010]
CCNB1 (102426745): G2/mitotic-specific cyclin-B1 isoform X1 [K05868]
FBXO32 (102426886): F-box only protein 32 isoform X1 [K10305]
GADD45A (102427327): growth arrest and DNA damage-inducible protein GADD45 alpha isoform X1 [K04402]
PIK3R1 (102427890): phosphatidylinositol 3-kinase regulatory subunit alpha isoform X2 [K02649]
SMAD3 (102427892): mothers against decapentaplegic homolog 3 isoform X1 [K23605]
PRKAG2 (102428212): 5'-AMP-activated protein kinase subunit gamma-2 isoform X1 [K07200]
PTEN (102428304): phosphatidylinositol 3,4,5-trisphosphate 3-phosphatase and dual-specificity protein phosphatase PTEN isoform X1 [K01110; EC 3.1.3.16, 3.1.3.48, 3.1.3.67]
GRM1 (102428336): metabotropic glutamate receptor 1 isoform X1 [K04603]
GADD45B (102428736): growth arrest and DNA damage-inducible protein GADD45 beta [K04402]
GABARAPL2 (102428870): gamma-aminobutyric acid receptor-associated protein-like 2 isoform X2 [K08341]
IRS2 (102429074): LOW QUALITY PROTEIN: insulin receptor substrate 2 [K07187]
PIK3R2 (102429230): phosphatidylinositol 3-kinase regulatory subunit beta [K02649]
SKP2 (102429293): S-phase kinase-associated protein 2 [K03875]
GADD45G (102429644): growth arrest and DNA damage-inducible protein GADD45 gamma [K04402]
STK4 (102429707): serine/threonine-protein kinase 4 isoform X1 [K04411]
CDKN1B (102429961): cyclin-dependent kinase inhibitor 1B [K06624]
PRKAB1 (102430132): 5'-AMP-activated protein kinase subunit beta-1 [K07199]
PCK2 (102430158): phosphoenolpyruvate carboxykinase [GTP], mitochondrial [K01596; EC 4.1.1.32]
102430370: casein kinase I isoform X5 [K08960; EC 2.7.11.1]
102430514: gamma-aminobutyric acid receptor-associated protein-like 1 [K08341]
MAPK8 (102430582): mitogen-activated protein kinase 8 isoform X1 [K04440; EC 2.7.11.24]
IGF1R (102430595): LOW QUALITY PROTEIN: insulin-like growth factor 1 receptor [K05087; EC 2.7.10.1]
BNIP3 (102430657): BCL2/adenovirus E1B 19 kDa protein-interacting protein 3 [K15464]
INS (102430737): insulin [K04526]
NRAS (102430744): GTPase NRas [K07828]
PRKAB2 (102430862): 5'-AMP-activated protein kinase subunit beta-2 [K07199]
EP300 (102430864): histone acetyltransferase p300 isoform X2 [K04498; EC 2.3.1.48]
IL10 (102431174): interleukin-10 [K05443]
PDPK1 (102431196): LOW QUALITY PROTEIN: 3-phosphoinositide-dependent protein kinase 1 [K06276; EC 2.7.11.1]
TGFB2 (102431488): transforming growth factor beta-2 isoform X1 [K13376]
IL6 (102431882): interleukin-6 [K05405]
KRAS (102431999): GTPase KRas isoform X1 [K07827]
ATG12 (102432246): ubiquitin-like protein ATG12 isoform X1 [K08336]
FOXO1 (102432268): LOW QUALITY PROTEIN: forkhead box protein O1 [K07201]
CDKN2D (102432386): cyclin-dependent kinase 4 inhibitor D [K06623]
TGFBR1 (102433176): TGF-beta receptor type-1 [K04674; EC 2.7.11.30]
PIK3CA (102433534): phosphatidylinositol 4,5-bisphosphate 3-kinase catalytic subunit alpha isoform isoform X1 [K00922; EC 2.7.1.153]
TGFBR2 (102434274): TGF-beta receptor type-2 [K04388; EC 2.7.11.30]
RAF1 (102434453): RAF proto-oncogene serine/threonine-protein kinase isoform X1 [K04366; EC 2.7.11.1]
TGFB1 (102435068): transforming growth factor beta-1 [K13375]
EGFR (102435209): epidermal growth factor receptor [K04361; EC 2.7.10.1]
BRAF (102435241): LOW QUALITY PROTEIN: serine/threonine-protein kinase B-raf [K04365; EC 2.7.11.1]
S1PR1 (102436206): sphingosine 1-phosphate receptor 1 [K04288]
S1PR4 (102436608): LOW QUALITY PROTEIN: sphingosine 1-phosphate receptor 4 [K04293]
PRKAG1 (102436674): 5'-AMP-activated protein kinase subunit gamma-1 isoform X1 [K07200]
PLK4 (102436810): serine/threonine-protein kinase PLK4 isoform X1 [K08863; EC 2.7.11.21]
PRMT1 (102436870): protein arginine N-methyltransferase 1 isoform X1 [K11434; EC 2.1.1.319]
RAG1 (102437119): V(D)J recombination-activating protein 1 [K10628; EC 2.3.2.27]
INSR (102437355): LOW QUALITY PROTEIN: insulin receptor [K04527; EC 2.7.10.1]
MAPK10 (102437455): mitogen-activated protein kinase 10 isoform X1 [K04440; EC 2.7.11.24]
SOS2 (102437531): son of sevenless homolog 2 isoform X1 [K03099]
RAG2 (102437925): V(D)J recombination-activating protein 2 [K10988]
HOMER3 (102437929): homer protein homolog 3 isoform X2 [K15010]
MAPK14 (102437934): mitogen-activated protein kinase 14 isoform X1 [K04441; EC 2.7.11.24]
G6PC1 (102438112): glucose-6-phosphatase [K01084; EC 3.1.3.9]
USP7 (102438206): ubiquitin carboxyl-terminal hydrolase 7 [K11838; EC 3.4.19.12]
PRKAA1 (102438720): 5'-AMP-activated protein kinase catalytic subunit alpha-1 isoform X1 [K07198; EC 2.7.11.31]
102438914: mitogen-activated protein kinase 12 [K04441; EC 2.7.11.24]
CDKN1A (102439094): cyclin-dependent kinase inhibitor 1 isoform X2 [K06625]
FASLG (102439228): tumor necrosis factor ligand superfamily member 6 [K04389]
G6PC2 (102439281): glucose-6-phosphatase 2 isoform X1 [K01084; EC 3.1.3.9]
AKT3 (102439923): RAC-gamma serine/threonine-protein kinase isoform X1 [K04456; EC 2.7.11.1]
FOXO3 (102440021): forkhead box protein O3 [K09408]
PRKAA2 (102440094): 5'-AMP-activated protein kinase catalytic subunit alpha-2 [K07198; EC 2.7.11.31]
ATM (102440135): serine-protein kinase ATM isoform X1 [K04728; EC 2.7.11.1]
CDK2 (102440300): cyclin-dependent kinase 2 isoform X1 [K02206; EC 2.7.11.22]
PIK3CB (102441064): phosphatidylinositol 4,5-bisphosphate 3-kinase catalytic subunit beta isoform isoform X1 [K00922; EC 2.7.1.153]
CCNB2 (102441382): LOW QUALITY PROTEIN: G2/mitotic-specific cyclin-B2 [K21770]
TGFB3 (102441450): transforming growth factor beta-3 [K13377]
102441522: LOW QUALITY PROTEIN: phosphatidylinositol 3-kinase regulatory subunit beta-like [K02649]
PLK1 (102441801): serine/threonine-protein kinase PLK1 [K06631; EC 2.7.11.21]
TNFSF10 (102441820): tumor necrosis factor ligand superfamily member 10 isoform X1 [K04721]
CCND1 (102441858): G1/S-specific cyclin-D1 isoform X1 [K04503]
FBXO25 (102441899): F-box only protein 25 [K10305]
IRS1 (102442509): insulin receptor substrate 1 [K16172]
FOXO4 (102442512): forkhead box protein O4 [K12358]
CDKN2B (102442800): cyclin-dependent kinase 4 inhibitor B [K04685]
PLK3 (102442906): LOW QUALITY PROTEIN: serine/threonine-protein kinase PLK3 [K08862; EC 2.7.11.21]
SOS1 (102442926): son of sevenless homolog 1 [K03099]
PLK2 (102443080): serine/threonine-protein kinase PLK2 isoform X2 [K08861; EC 2.7.11.21]
AKT2 (102443221): RAC-beta serine/threonine-protein kinase [K04456; EC 2.7.11.1]
102443279: leukocyte immunoglobulin-like receptor subfamily A member 6 [K04456; EC 2.7.11.1]
106695632: 5'-AMP-activated protein kinase, regulatory beta subunit [K07199]
SGK2 (111825186): serine/threonine-protein kinase Sgk2 [K13303; EC 2.7.11.1]

Compounds on the reference map, across all species
ADP; AMP; L-Glutamate; D-Glucose; Phosphatidylinositol-3,4,5-trisphosphate

Related pathways
Glycolysis / Gluconeogenesis; Citrate cycle (TCA cycle); Oxidative phosphorylation; MAPK signaling pathway; Cell cycle; Ubiquitin mediated proteolysis; Autophagy - animal; PI3K-Akt signaling pathway; Apoptosis; TGF-beta signaling pathway; JAK-STAT signaling pathway; Insulin signaling pathway
